KBase model GCF_000969885.1: Methane metabolism
Organism: Methanosarcina thermophila TM-1
12 reactions and 25 genes.
The model file names no subsystems; reactions are grouped by the subsystem or pathway that their identifiers have in BiGG, VMH, KEGG or MetaCyc, so a group may be only a fragment of its pathway.

- H2O + D-fructose-1,6-bisphosphate <-> Phosphate + D-fructose-6-phosphate in the cytosol. D-Fructose-1,6-bisphosphate 1-phosphohydrolase (EC 3.1.3.11), encoded by glpX. KEGG R00762.
- D-arabino-6-Phospho-hex-3-ulose <-> D-fructose-6-phosphate in the cytosol. D-arabino-hex-3-ulose-6-phosphate isomerase (EC 5.3.1.27), encoded by hxlB. KEGG R05339.
- D-fructose-1,6-bisphosphate <-> Glycerone-phosphate + Glyceraldehyde3-phosphate in the cytosol. D-fructose-1,6-bisphosphate D-glyceraldehyde-3-phosphate-lyase (glycerone-phosphate-forming) (EC 4.1.2.13), encoded by MSTHT_RS12300. KEGG R01068.
- Reduced coenzyme F420 + 5,10-Methylenetetrahydromethanopterin <-> Coenzyme F420 + 5-Methyl-H4MPT in the cytosol. 5,10-Methylenetetrahydromethanopterin:coenzyme-F420 oxidoreductase (EC 1.5.98.2, 1.5.99.11), encoded by mer. KEGG R04464.
- Coenzyme F420 + H2 <-> Reduced coenzyme F420 in the cytosol. Hydrogen:Coenzyme F420 oxidoreductase (EC 1.12.98.1), encoded by frhB or frhG or frhA. KEGG R03025.
- H+ + Coenzyme F420 + 5,10-Methylenetetrahydromethanopterin <-> Reduced coenzyme F420 + 5,10-Methenyltetrahydromethanopterin in the cytosol. 5,10-Methylenetetrahydromethanopterin:coenzyme-F420 oxidoreductase (EC 1.12.98.2, 1.5.98.1, 1.5.99.9), encoded by MSTHT_RS09055. KEGG R04456.
- H2O + 5,10-Methenyltetrahydromethanopterin <-> H+ + 5-Formyl-H4MPT in the cytosol. 5,10-Methenyltetrahydromethanopterin 10-hydrolase (decyclizing) (EC 3.5.4.27), encoded by mch. KEGG R03464.
- Methanofuran + 5-Formyl-H4MPT -> H+ + Formylmethanofuran + H4MPT in the cytosol. Formylmethanofuran:5,6,7,8-tetrahydromethanopterin 5-formyltransferase (EC 2.3.1.101), encoded by fhcD. KEGG R03390.
- CoM + 5-Methyl-H4MPT <-> H4MPT + Methyl CoM in the cytosol. 5-Methyl-5,6,7,8-tetrahydromethanopterin:2-mercaptoethanesulfonate 2-methyltransferas (EC 2.1.1.86), encoded by mtrG or MSTHT_RS10695 or mtrE or mtrA or MSTHT_RS10685 or mtrH or mtrD or mtrC. KEGG R04347.
- Methyl CoM + HTP <-> H+ + Methane + CoM-S-S-CoB in the cytosol. 2-(Methylthio)ethanesulfonate:N-(7-thioheptanoyl)-3-O-phosphothreonine S-(2-sulfoethyl)thiotransferase (EC 2.8.4.1), encoded by mcrG or mcrA or mcrB. KEGG R04541.
- H+ + CoM-S-S-CoB + Dihydromethanophenazine -> CoM + HTP + Methanophenazine in the cytosol. Coenzyme B:coenzyme M:methanophenazine oxidoreductase (EC 1.8.98.1), encoded by (hdrB and hdrB) or (hdrC and hdrC) or (hdrA2 and hdrA). KEGG R04540.
- Methanol + CoM -> H2O + Methyl CoM in the cytosol. Methanol: coenzyme M methyltransferase (EC 2.1.1.-, 2.1.1.90), no gene assigned. KEGG R09098.

Genes: glpX, MSTHT_RS12300, mer, hdrB, hdrC, hdrA2, hdrA, fhcD, mcrG, mcrA, mcrB, frhB, frhG, frhA, mtrG, MSTHT_RS10695, mtrE, mtrA, MSTHT_RS10685, mtrH, mtrD, mtrC, hxlB, MSTHT_RS09055, mch